Gut microbiome atlas model msp_0991: Purine metabolism
Organism: unclassified Bacteroidales (metagenomic species pangenome msp_0991)
63 reactions.
The model file names no subsystems; reactions are grouped by the subsystem or pathway that their identifiers have in BiGG, VMH, KEGG or MetaCyc, so a group may be only a fragment of its pathway.

1. ATP phosphohydrolase (protein-secreting) (rxn00062), EC 3.6.1.3, 3.6.1.5, 3.6.1.8, 3.6.1.15, 3.6.3.1, 3.6.3.2, 3.6.3.3, 3.6.3.4, 3.6.3.5, 3.6.3.6, 3.6.3.7, 3.6.3.8, 3.6.3.9, 3.6.3.10, 3.6.3.11, 3.6.3.12, 3.6.3.14, 3.6.3.15, 3.6.3.16, 3.6.3.17, 3.6.3.18, 3.6.3.19, 3.6.3.20, 3.6.3.21, 3.6.3.22, 3.6.3.23, 3.6.3.24, 3.6.3.25, 3.6.3.26, 3.6.3.27, 3.6.3.28, 3.6.3.29, 3.6.3.30, 3.6.3.31, 3.6.3.32, 3.6.3.33, 3.6.3.34, 3.6.3.35, 3.6.3.36, 3.6.3.37, 3.6.3.38, 3.6.3.39, 3.6.3.40, 3.6.3.41, 3.6.3.42, 3.6.3.43, 3.6.3.44, 3.6.3.46, 3.6.3.47, 3.6.3.48, 3.6.3.49, 3.6.3.50, 3.6.3.51, 3.6.3.52, 3.6.3.53, 3.6.4.1, 3.6.4.2, 3.6.4.3, 3.6.4.4, 3.6.4.5, 3.6.4.6, 3.6.4.7, 3.6.4.8, 3.6.4.9, 3.6.4.10, 3.6.4.11, 3.6.1.-
   H2O + ATP => ADP + Phosphate + H+  (cytosol)

2. ATP pyrophosphate-lyase (cyclizing) (rxn00065), EC 4.6.1.1
   ATP => PPi + cAMP  (cytosol)

3. ATP:AMP phosphotransferase (rxn00097), EC 2.7.4.3
   ATP + AMP <=> 2 ADP  (cytosol)

4. AMP phosphoribohydrolase (rxn00131), EC 3.2.2.4
   H2O + AMP <=> ribose-5-phosphate + Adenine  (cytosol)

5. AMP:pyrophosphate phosphoribosyltransferase (rxn00139), EC 2.4.2.7, 2.4.2.8
   PRPP + Adenine => PPi + AMP  (cytosol)

6. Adenine aminohydrolase (rxn00926), EC 3.5.4.2
   H2O + H+ + Adenine => NH3 + HYXN  (cytosol)

7. IMP:pyrophosphate phosphoribosyltransferase (rxn00836), EC 2.4.2.8
   PRPP + HYXN => PPi + IMP  (cytosol)

8. Inosine 5'-monophosphate phosphohydrolase (rxn00831), EC 3.1.3.5, 3.1.3.5
   H2O + IMP => Phosphate + H+ + Inosine  (cytosol)

9. inosine:orthophosphate ribosyltransferase (rxn01358), EC 2.4.2.1, 2.4.2.15
   Phosphate + H+ + Inosine <=> HYXN + Ribose 1-phosphate  (cytosol)

10. Xanthine:NAD+ oxidoreductase (rxn01297), EC 1.17.1.4, 1.1.1.204
   H2O + NAD + HYXN <=> NADH + H+ + XAN  (cytosol)

11. xanthine:NAD+ oxidoreductase (rxn01522), EC 1.17.1.4, 1.1.1.204
   H2O + NAD + XAN => NADH + H+ + Urate  (cytosol)

12. XMP:pyrophosphate phosphoribosyltransferase (rxn01544), EC 2.4.2.22, 2.4.2.8
   PRPP + XAN => PPi + XMP  (cytosol)

13. IMP:NAD+ oxidoreductase (rxn00834), EC 1.1.1.205
   H2O + NAD + IMP <=> NADH + H+ + XMP  (cytosol)

14. Xanthosine-5'-phosphate:ammonia ligase (AMP-forming) (rxn00916), EC 6.3.4.1, 6.3.5.2
   ATP + NH3 + XMP <=> PPi + AMP + H+ + GMP  (cytosol)

15. ATP:(d)GMP phosphotransferase (rxn00239), EC 2.7.4.8
   ATP + GMP <=> ADP + GDP  (cytosol)

16. Guanosine 5'-monophosphate phosphohydrolase (rxn00913), EC 3.1.3.5, 3.1.3.5
   H2O + GMP => Phosphate + H+ + Guanosine  (cytosol)

17. guanosine:orthophosphate ribosyltransferase (rxn01548), EC 2.4.2.1, 2.4.2.15
   Phosphate + H+ + Guanosine <=> Guanine + Ribose 1-phosphate  (cytosol)

18. GMP:pyrophosphate phosphoribosyltransferase (rxn00915), EC 2.4.2.7, 2.4.2.8, 2.4.2.22
   PRPP + Guanine => PPi + GMP  (cytosol)

19. Guanine aminohydrolase (rxn01225), EC 3.5.4.3
   H2O + H+ + Guanine => NH3 + XAN  (cytosol)

20. Xanthosine:orthophosphate ribosyltransferase (rxn01649), EC 2.4.2.1
   Phosphate + H+ + Xanthosine <=> XAN + Ribose 1-phosphate  (cytosol)

21. Adenosine:orthophosphate ribosyltransferase (rxn01138), EC 2.4.2.1
   Phosphate + H+ + Adenosine <=> Adenine + Ribose 1-phosphate  (cytosol)

22. Deoxyadenosine:orthophosphate ribosyltransferase (rxn01859), EC 2.4.2.1, 2.4.2.4
   Phosphate + H+ + Deoxyadenosine <=> Adenine + deoxyribose-1-phosphate  (cytosol)

23. Deoxyguanosine:orthophosphate ribosyltransferase (rxn01446), EC 2.4.2.1, 2.4.2.4
   Phosphate + H+ + Deoxyguanosine <=> Guanine + deoxyribose-1-phosphate  (cytosol)

24. Deoxyinosine:orthophosphate ribosyltransferase (rxn01985), EC 2.4.2.1, 2.4.2.4
   Phosphate + H+ + Deoxyinosine <=> HYXN + deoxyribose-1-phosphate  (cytosol)

25. Xanthosine-5'-phosphate:L-glutamine amido-ligase (AMP-forming) (rxn00917), EC 6.3.5.2
   H2O + ATP + L-Glutamine + XMP => PPi + AMP + L-Glutamate + H+ + GMP  (cytosol)

26. Xanthosine 5'-phosphate phosphohydrolase (rxn01961), EC 3.1.3.5, 3.1.3.5
   H2O + XMP => Phosphate + H+ + Xanthosine  (cytosol)

27. IMP 1,2-hydrolase (decyclizing) (rxn00832), EC 3.5.4.10
   H2O + IMP <=> FAICAR  (cytosol)

28. IMP:L-aspartate ligase (GDP-forming) (rxn00838), EC 6.3.4.4
   GTP + L-Aspartate + IMP <=> Phosphate + GDP + 2 H+ + Adenylosuccinate  (cytosol)

29. N6-(1,2-Dicarboxyethyl)AMP AMP-lyase (rxn00800), EC 4.3.2.2
   Adenylosuccinate <=> AMP + Fumarate  (cytosol)

30. 1-(5'-Phosphoribosyl)-5-amino-4-(N-succinocarboxamide)-imidazole (rxn03136), EC 4.3.2.2
   SAICAR <=> Fumarate + AICAR  (cytosol)

31. 10-Formyltetrahydrofolate:5'-phosphoribosyl-5-amino-4- (rxn03137), EC 2.1.2.3
   10-Formyltetrahydrofolate + AICAR => Tetrahydrofolate + FAICAR  (cytosol)

32. Adenosine 5'-monophosphate phosphohydrolase (rxn00132), EC 3.1.3.5, 3.1.3.5
   H2O + AMP => Phosphate + H+ + Adenosine  (cytosol)

33. ATP:adenosine 5'-phosphotransferase (rxn00134), EC 2.7.1.20, 2.7.1.74
   ATP + Adenosine => ADP + AMP  (cytosol)

34. P1,P4-Bis(5'-adenosyl) tetraphosphate nucleotidohydrolase (rxn00133), EC 3.6.1.17
   H2O + AppppA => ATP + AMP  (cytosol)

35. ATP:nucleoside-diphosphate phosphatransferase (rxn00237), EC 2.7.4.6
   ATP + GDP <=> ADP + GTP  (cytosol)

36. ATP:nucleoside-diphosphate phosphatransferase (rxn00238), EC 2.7.4.6
   ATP + NDP <=> ADP + NTP  (cytosol)

37. Guanosine 5'-triphosphate pyrophosphohydrolase (rxn00301), EC 3.6.1.8, 3.6.1.19
   H2O + GTP => PPi + GMP  (cytosol)

38. ATP:GTP 3'-pyrophosphotransferase (rxn00303), EC 2.7.6.5
   ATP + GTP => AMP + Guanosine 5'-triphosphate,3'-diphosphate  (cytosol)

39. GTP pyrophosphate-lyase (cyclizing) (rxn00307), EC 4.6.1.1, 4.6.1.2
   GTP => PPi + cGMP  (cytosol)

40. ATP:nucleoside-diphosphate phosphatransferase (rxn00515), EC 2.7.4.6
   ATP + IDP <=> ADP + ITP  (cytosol)

41. Inosine 5'-triphosphate pyrophosphohydrolase (rxn00514), EC 3.6.1.8, 3.6.1.19
   H2O + ITP => PPi + IMP  (cytosol)

42. ADPribose ribophosphohydrolase (rxn00775), EC 3.6.1.13
   H2O + ADPribose => AMP + ribose-5-phosphate  (cytosol)

43. 5-Phosphoribosylamine:pyrophosphate phosphoribosyltransferase (rxn00790), EC 2.4.2.14
   H2O + L-Glutamine + PRPP => PPi + L-Glutamate + 5-Phosphoribosylamine  (cytosol)

44. 5-Phospho-D-ribosylamine:glycine ligase (ADP-forming) (rxn02895), EC 6.3.4.13
   ATP + Glycine + 5-Phosphoribosylamine => ADP + Phosphate + H+ + GAR  (cytosol)

45. 10-Formyltetrahydrofolate:5'-phosphoribosylglycinamide (rxn03004), EC 2.1.2.2
   10-Formyltetrahydrofolate + GAR => H+ + Tetrahydrofolate + N-Formyl-GAR  (cytosol)

46. 5'-Phosphoribosylformylglycinamide:L-glutamine amido-ligase (rxn03084), EC 6.3.5.3
   H2O + ATP + L-Glutamine + N-Formyl-GAR => ADP + Phosphate + L-Glutamate + H+ + 5'-Phosphoribosylformylglycinamidine  (cytosol)

47. 2-(Formamido)-N1-(5-phosphoribosyl)acetamidine cyclo-ligase (rxn02937), EC 6.3.3.1
   ATP + 5'-Phosphoribosylformylglycinamidine <=> ADP + Phosphate + H+ + AIR  (cytosol)

48. XTP pyrophosphohydrolase (rxn01962), EC 3.6.1.19
   H2O + XTP => PPi + XMP  (cytosol)

49. ATP:nucleoside-diphosphate phosphatransferase (rxn02517), EC 2.7.4.6
   ATP + dIDP <=> ADP + dITP  (cytosol)

50. 2'-Deoxyinosine-5'-triphosphate pyrophosphohydrolase (rxn02518), EC 3.6.1.19
   H2O + dITP => PPi + dIMP  (cytosol)

51. 2',3'-Cyclic AMP 3'-nucleotidohydrolase (rxn02521), EC 3.1.4.16
   H2O + 2',3'-Cyclic AMP => 3'-AMP  (cytosol)

52. 3'-Adenosine monophosphate phosphohydrolase (rxn01139), EC 3.1.3.6
   H2O + 3'-AMP => Phosphate + H+ + Adenosine  (cytosol)

53. 1-(5'-Phosphoribosyl)-5-amino-4-imidazolecarboxamide:pyrophosphate (rxn03039), EC 2.4.2.7
   PRPP + 5-Amino-4-imidazolecarboxyamide => PPi + AICAR  (cytosol)

54. 1-(5-Phosphoribosyl)-5-amino-4-carboxyimidazole:L-aspartate ligase (rxn03147), EC 6.3.2.6
   ATP + L-Aspartate + 5'-Phosphoribosyl-4-carboxy-5-aminoimidazole => ADP + Phosphate + 2 H+ + SAICAR  (cytosol)

55. 2',3'-Cyclic GMP 3'-nucleotidohydrolase (rxn03483), EC 3.1.4.16
   H2O + 2',3'-Cyclic GMP => Gp  (cytosol)

56. Guanosine 3'-phosphate phosphohydrolase (rxn01549), EC 3.1.3.6
   H2O + Gp => Phosphate + H+ + Guanosine  (cytosol)

57. 5-carboxyamino-1-(5-phospho-D-ribosyl)imidazole carboxymutase (rxn05115), EC 5.4.99.18
   5'-Phosphoribosyl-4-carboxy-5-aminoimidazole => H+ + 5-phosphoribosyl-5-carboxyaminoimidazole  (cytosol)

58. Ribonucleotide reductase: GTP (rxn05234), EC 1.17.4.2
   GTP + trdrd => H2O + dGTP + trdox  (cytosol)

59. 2'-Deoxyguanosine 5'-triphosphate pyrophosphohydrolase (rxn01351), EC 3.6.1.19
   H2O + dGTP => PPi + dGMP  (cytosol)

60. 2'-Deoxyguanosine 5'-monophosphate phosphohydrolase (rxn01445), EC 3.1.3.5, 3.1.3.5
   H2O + dGMP => Phosphate + H+ + Deoxyguanosine  (cytosol)

61. dGTP triphosphohydrolase (rxn01352), EC 3.1.5.1
   H+ + Deoxyguanosine + Triphosphate => H2O + dGTP  (cytosol)

62. ATP:nucleoside-diphosphate phosphatransferase (rxn01353), EC 2.7.4.6
   ATP + dGDP <=> ADP + dGTP  (cytosol)

63. ATP:(d)GMP phosphotransferase (rxn01509), EC 2.7.4.12, 2.7.4.8
   ATP + dGMP <=> ADP + dGDP  (cytosol)